Pathway: Notch signaling pathway - Salmo salar (Atlantic salmon)
KEGG pathway sasa04330
Organism: Salmo salar (Atlantic salmon) (Eukaryotes > Animals > Fishes > other Teleostei)
The steps and any description are KEGG's general ones. This genome's genes are matched to them by orthology.
Class: Environmental Information Processing > Signal transduction

[Interactions and regulation (reference wiring, genes placed by orthology)]
rfng group (rfng, lfng, 106593718 [FNG], 106594217 [FNG], 106607332 [FNG], 106610281 [FNG]) activates and inhibits 106584380 [NOTCH2]/106601274 [NOTCH3].
106584380 [NOTCH2]/106601274 [NOTCH3] activates dtx3l group (dtx3l, dtx2, 106567006 [DTX], 106567009 [DTX], 106567555 [DTX], si:dkey-3h3.3, 106572698 [DTX], 106577571 [DTX], 106579922 [DTX], 106585516 [DTX], 106602234 [DTX], 106608654 [DTX], 106610472 [DTX]).
106584380 [NOTCH2]/106601274 [NOTCH3] is linked to rbpjl group (rbpjl, rbpjb, 106577485 [RBPSUH], 106602135 [RBPSUH]) via Notch intracellular domain.
rbpjl group induces expression of HES1 group (HES1, her9, hes5, HES5, 106574089 [HES1], 106599183 [HES1], 106565908 [HES5], 106565955 [HES5], 106565956 [HES5], 106565957 [HES5], 106565958 [HES5], 106566807 [HES5], 106566929 [HES5], 106572332 [HES5], 106582773 [HES5], 106582778 [HES5], 106582840 [HES5], 106582841 [HES5], 106582843 [HES5], 106582962 [HES5], 106582963 [HES5], 106582964 [HES5], 106582965 [HES5], 106582968 [HES5]) and heyl group (heyl, 106570557 [HEY], 106571366 [HEY], 106588818 [HEY], 106596848 [HEY], 106606170 [HEY], 106607767 [HEY]).
rbpjl group binds snw1/106608236 [SNW1].
dldh group (dldh, dlb, dll1, 106591243 [DLL], 106611070 [DLL]) activates 106584380 [NOTCH2]/106601274 [NOTCH3].
jag1b group (jag1b, jag2b, 106564817 [JAG1], 106586244 [JAG1], 106589996 [JAG1], 106612485 [JAG1]) activates and inhibits 106584380 [NOTCH2]/106601274 [NOTCH3].
adam17b/adam17a/106566892 [ADAM17] activates 106584380 [NOTCH2]/106601274 [NOTCH3].
106594790 [NUMBL] inhibits 106584380 [NOTCH2]/106601274 [NOTCH3].
106565280 [ITCH] group (106565280 [ITCH], 106566898 [ITCH], 106572363 [ITCH], 106583663 [ITCH]) inhibits 106584380 [NOTCH2]/106601274 [NOTCH3] by ubiquitination.
The complex of zgc:114200 + psen1 group (psen1, psn2, 106580298 [PSEN1], 106586215 [PSEN2]) + PEN2 + ncstn/106569378 [NCSTN] activates 106584380 [NOTCH2]/106601274 [NOTCH3].
ep300b group (ep300b, kat2a, 106564464 [EP300], 106589530 [EP300], 106590442 [EP300], 106601244 [EP300], 106601889 [EP300], 106606488 [EP300], 106608924 [EP300], 106570503 [PCAF], 106588888 [PCAF], 106600977 [PCAF]) activates rbpjl group.
dvl1a group (dvl1a, 106568930 [DVL], 106572388 [DVL], 106577635 [DVL], 106599063 [DVL], 106602818 [DVL], 106608773 [DVL], 106612406 [DVL]) inhibits 106584380 [NOTCH2]/106601274 [NOTCH3].
106572016 [SPEN] inhibits rbpjl group.
The complex of hdac1 group (hdac1, hdac2, 106570688 [HDAC1_2], 106589072 [HDAC1_2], 106610811 [HDAC1_2]) + ctbp1 group (ctbp1, ctbp2, ctbp2a, 106577038 [CTBP], 106603903 [CTBP], 106604922 [CTBP], 106604969 [CTBP], 106611936 [CTBP]) inhibits rbpjl group.
her9 group (HES1, her9, 106574089 [HES1], 106599183 [HES1]) inhibits rbpjl group.
The complex of hdac1 group + tle3a/106613800 [GRO] inhibits rbpjl group.
The complex of hdac1 group + cirsr + ncor2 inhibits rbpjl group.
atxn1a/106571912 [ATXN1] inhibits rbpjl group.

[Genes]
dvl1a (106567255): dishevelled segment polarity protein 1 [K02353]
106568930: segment polarity protein dishevelled [K02353]
106572388: segment polarity protein dishevelled [K02353]
106577635: segment polarity protein dishevelled [K02353]
106599063: segment polarity protein dishevelled [K02353]
106602818: segment polarity protein dishevelled [K02353]
106608773: segment polarity protein dishevelled [K02353]
106612406: segment polarity protein dishevelled [K02353]
ctbp1 (100380520): C-terminal binding protein 1 [K04496; EC 1.1.1.428]
ctbp2 (100380793): C-terminal binding protein 2 [K04496; EC 1.1.1.428]
106577038: C-terminal-binding protein 2 [K04496; EC 1.1.1.428]
106603903: C-terminal-binding protein 2-like [K04496; EC 1.1.1.428]
106604922: C-terminal-binding protein 2 [K04496; EC 1.1.1.428]
106604969: C-terminal-binding protein 1-like [K04496; EC 1.1.1.428]
ctbp2a (106607425): C-terminal binding protein 2 [K04496; EC 1.1.1.428]
106611936: C-terminal-binding protein 1-like [K04496; EC 1.1.1.428]
tle3a (106584812): protein groucho-2-like [K04497]
106613800: transducin-like enhancer protein 4 [K04497]
106564464: CREB-binding protein-like [K04498; EC 2.3.1.48]
106589530: CREB-binding protein-like [K04498; EC 2.3.1.48]
106590442: CREB-binding protein-like [K04498; EC 2.3.1.48]
106601244: histone acetyltransferase p300-like [K04498; EC 2.3.1.48]
106601889: CREB-binding protein-like [K04498; EC 2.3.1.48]
106606488: CREB-binding protein-like [K04498; EC 2.3.1.48]
ep300b (106607167): histone acetyltransferase p300-like [K04498; EC 2.3.1.48]
106608924: histone acetyltransferase p300-like [K04498; EC 2.3.1.48]
106580298: presenilin-1-like [K04505; EC 3.4.23.-]
psen1 (106611426): presenilin-1-like [K04505; EC 3.4.23.-]
psn2 (100194958): Presenilin-2 [K04522; EC 3.4.23.-]
106586215: presenilin-2-like [K04522; EC 3.4.23.-]
106565280: E3 ubiquitin-protein ligase Itchy-like [K05632; EC 2.3.2.26]
106566898: E3 ubiquitin-protein ligase Itchy-like [K05632; EC 2.3.2.26]
106572363: E3 ubiquitin-protein ligase Itchy-like [K05632; EC 2.3.2.26]
106583663: E3 ubiquitin-protein ligase Itchy-like [K05632; EC 2.3.2.26]
rfng (106589611): RFNG O-fucosylpeptide 3-beta-N-acetylglucosaminyltransferase [K05948; EC 2.4.1.222]
106593718: beta-1,3-N-acetylglucosaminyltransferase manic fringe-like [K05948; EC 2.4.1.222]
106594217: beta-1,3-N-acetylglucosaminyltransferase lunatic fringe-like [K05948; EC 2.4.1.222]
lfng (106601125): beta-1,3-N-acetylglucosaminyltransferase lunatic fringe-like [K05948; EC 2.4.1.222]
106607332: beta-1,3-N-acetylglucosaminyltransferase lunatic fringe-like [K05948; EC 2.4.1.222]
106610281: beta-1,3-N-acetylglucosaminyltransferase radical fringe-like [K05948; EC 2.4.1.222]
dldh (100380662): delta-like protein D [K06051]
106591243: delta-like protein B [K06051]
dlb (106603699): delta-like protein B [K06051]
dll1 (106610689): delta like canonical Notch ligand 1 [K06051]
106611070: delta-like protein 4 [K06051]
106564817: protein jagged-1b-like [K06052]
jag1b (106578773): jagged 1 [K06052]
106586244: protein jagged-1b-like [K06052]
106589996: protein jagged-1b-like [K06052]
106612485: protein jagged-1b-like [K06052]
rbpjl (106565033): recombining binding protein suppressor of hairless-like protein [K06053]
106577485: recombining binding protein suppressor of hairless [K06053]
106602135: recombining binding protein suppressor of hairless-like [K06053]
rbpjb (106608547): recombination signal binding protein for immunoglobulin kappa J region [K06053]
HES1 (106567371): transcription factor HES-4-B-like [K06054]
HES1 (106568808): transcription factor HES-1-like [K06054]
her9 (106572133): transcription factor HES-4-B-like [K06054]
106574089: transcription factor HES-1-like [K06054]
106599183: transcription factor HES-1-B-like [K06054]
HES1 (106613513): transcription factor HES-1-like [K06054]
hes5 (100195635): hairy and enhancer of split 5 (Drosophila) [K06055]
106565908: uncharacterized LOC106565908 [K06055]
106565955: transcription factor HES-5-like [K06055]
106565956: transcription factor HES-5-like [K06055]
106565957: transcription factor HES-5-like [K06055]
106565958: transcription factor HES-5-like [K06055]
106566807: transcription factor HES-5-like [K06055]
106566929: transcription factor HES-5-like [K06055]
106572332: transcription factor HES-5-like [K06055]
HES5 (106572333): transcription factor HES-5-like [K06055]
106582773: transcription factor HES-5-like [K06055]
106582778: transcription factor HES-5-like [K06055]
106582840: transcription factor HES-5-like [K06055]
106582841: transcription factor HES-5-like [K06055]
106582843: transcription factor HES-5-like [K06055]
106582962: transcription factor HES-5-like [K06055]
106582963: transcription factor HES-5-like [K06055]
106582964: transcription factor HES-5-like [K06055]
106582965: transcription factor HES-5-like [K06055]
106582968: transcription factor HES-5-like [K06055]
106594790: protein numb homolog [K06057]
dtx3l (100195379): deltex-3-like [K06058; EC 2.3.2.27]
106567006: probable E3 ubiquitin-protein ligase DTX3 [K06058; EC 2.3.2.27]
106567009: probable E3 ubiquitin-protein ligase DTX3 [K06058; EC 2.3.2.27]
106567555: probable E3 ubiquitin-protein ligase DTX2 [K06058; EC 2.3.2.27]
si:dkey-3h3.3 (106570931): uncharacterized LOC106570931 [K06058; EC 2.3.2.27]
106572698: probable E3 ubiquitin-protein ligase DTX3 [K06058; EC 2.3.2.27]
106577571: E3 ubiquitin-protein ligase DTX1-like [K06058; EC 2.3.2.27]
106579922: E3 ubiquitin-protein ligase DTX1-like [K06058; EC 2.3.2.27]
106585516: E3 ubiquitin-protein ligase DTX1-like [K06058; EC 2.3.2.27]
106602234: E3 ubiquitin-protein ligase DTX4-like [K06058; EC 2.3.2.27]
dtx2 (106603780): probable E3 ubiquitin-protein ligase DTX2 [K06058; EC 2.3.2.27]
106608654: E3 ubiquitin-protein ligase DTX4-like [K06058; EC 2.3.2.27]
106610472: E3 ubiquitin-protein ligase DTX4-like [K06058; EC 2.3.2.27]
106566892: disintegrin and metalloproteinase domain-containing protein 17-like [K06059; EC 3.4.24.86]
adam17b (106607660): disintegrin and metalloproteinase domain-containing protein 17-like [K06059; EC 3.4.24.86]
adam17a (106610723): disintegrin and metalloproteinase domain-containing protein 17-like [K06059; EC 3.4.24.86]
106570503: histone acetyltransferase KAT2B-like [K06062; EC 2.3.1.48]
106588888: histone acetyltransferase KAT2B-like [K06062; EC 2.3.1.48]
106600977: histone acetyltransferase KAT2A [K06062; EC 2.3.1.48]
kat2a (106607290): lysine acetyltransferase 2A [K06062; EC 2.3.1.48]
snw1 (106571721): SNW domain-containing protein 1 [K06063]
106608236: SNW domain-containing protein 1 [K06063]
ncor2 (106579918): nuclear receptor co-repressor 2 [K06065]
ncor2 (106585520): nuclear receptor co-repressor 2 [K06065]
cirsr (106581753): CBF1 interacting corepressor [K06066]
hdac1 (101448007): histone deacetylase 1 [K06067; EC 3.5.1.98]
hdac2 (101448008): Histone deacetylase 2 [K06067; EC 3.5.1.98]
106570688: probable histone deacetylase 1-B [K06067; EC 3.5.1.98]
106589072: probable histone deacetylase 1-B [K06067; EC 3.5.1.98]
106610811: probable histone deacetylase 1-B [K06067; EC 3.5.1.98]
PEN2 (106577931): presenilin enhancer 2 [K06170]
PEN2 (106605614): presenilin enhancer 2 [K06170]
106569378: nicastrin [K06171]
ncstn (106600387): nicastrin [K06171]
zgc:114200 (106571615): gamma-secretase subunit Aph-1b-like [K06172]
106570557: hairy/enhancer-of-split related with YRPW motif protein 1-like [K09091]
106571366: hairy/enhancer-of-split related with YRPW motif protein 2 [K09091]
106588818: hairy/enhancer-of-split related with YRPW motif protein 1-like [K09091]
heyl (106589108): hairy/enhancer-of-split related with YRPW motif-like protein [K09091]
106596848: hairy/enhancer-of-split related with YRPW motif protein 1-like [K09091]
106606170: hairy/enhancer-of-split related with YRPW motif protein 1-like [K09091]
106607767: hairy/enhancer-of-split related with YRPW motif protein 2-like [K09091]
106584380: neurogenic locus notch homolog protein 2-like [K20994]
106601274: neurogenic locus notch homolog protein 1-like [K20995]
jag2b (106571712): protein jagged-2-like [K21635]
106571912: zinc finger CCCH domain-containing protein 18-like [K23616]
atxn1a (106588811): ataxin-1-like [K23616]
106572016: msx2-interacting protein-like [K25100]
